Organism: Nocardia panacis. Proteins placed by automatic annotation (unreviewed entries).

Sub-pathway: L-kynurenine from L-tryptophan
Step 1 of 2: tryptophan 2,3-dioxygenase (EC 1.13.11.11). Genes: kynA (D5S18_08530, A0A3A4L1Z5)
  L-tryptophan + O2 = N-formyl-L-kynurenine [RHEA:24536]

Pathway: L-tryptophan degradation via kynurenine pathway (amino-acid degradation) in Nocardia panacis.
